Organism: Streptomyces roseochromogenus subsp. oscitans DS 12.976. Proteins placed by automatic annotation (unreviewed entries).

Sub-pathway: L-serine from 3-phospho-D-glycerate
Step 1 of 3: phosphoglycerate dehydrogenase (EC 1.1.1.95); 2-oxoglutarate reductase (EC 1.1.1.399). Genes: M878_12725 (V6KX62)
  (2R)-3-phosphoglycerate + NAD(+) = 3-phosphooxypyruvate + NADH + H(+) [RHEA:12641]
  (R)-2-hydroxyglutarate + NAD(+) = 2-oxoglutarate + NADH + H(+) [RHEA:49612]
Step 2 of 3: phosphoserine transaminase (EC 2.6.1.52). Genes: serC (M878_24160, V6K891)
  O-phospho-L-serine + 2-oxoglutarate = 3-phosphooxypyruvate + L-glutamate [RHEA:14329]
  4-(phosphooxy)-L-threonine + 2-oxoglutarate = (R)-3-hydroxy-2-oxo-4-phosphooxybutanoate + L-glutamate [RHEA:16573]
Step 3 of 3: phosphoserine phosphatase (EC 3.1.3.3). Genes: M878_35340 (V6JR46)
  O-phospho-L-serine + H2O = L-serine + phosphate [RHEA:21208]
  O-phospho-D-serine + H2O = D-serine + phosphate [RHEA:24873]

Pathway: L-serine biosynthesis (amino-acid biosynthesis) in Streptomyces roseochromogenus subsp. oscitans DS 12.976.
